AMP biosynthesis via de novo pathway in Caulochytrium protostelioides

Class: Purine metabolism. Proteins placed by automatic annotation (unreviewed entries).

Sub-pathway: AMP from IMP
Step 1 of 2: adenylosuccinate synthase (EC 6.3.4.4). Genes: CXG81DRAFT_9970 (A0A4P9XCA4)
  IMP + L-aspartate + GTP = N(6)-(1,2-dicarboxyethyl)-AMP + GDP + phosphate + 2 H(+) [RHEA:15753]
Step 2 of 2: adenylosuccinate lyase (EC 4.3.2.2). Genes: CXG81DRAFT_25012 (A0A4P9XAE2)
  (2S)-2-[5-amino-1-(5-phospho-beta-D-ribosyl)imidazole-4-carboxamido]succinate = 5-amino-1-(5-phospho-beta-D-ribosyl)imidazole-4-carboxamide + fumarate [RHEA:23920]
  N(6)-(1,2-dicarboxyethyl)-AMP = fumarate + AMP [RHEA:16853]
